L-arginine biosynthesis in Microbacterium azadirachtae

Class: Amino-acid biosynthesis. Proteins placed by automatic annotation (unreviewed entries).

Sub-pathway: N(2)-acetyl-L-ornithine from L-glutamate
Step 1 of 4: amino-acid N-acetyltransferase (EC 2.3.1.1); glutamate N-acetyltransferase (EC 2.3.1.35). Genes: argJ (RL72_01093, A0A0F0L0C7), argJ (RS86_02270, A0A0F0LIQ0)
  L-glutamate + acetyl-CoA = N-acetyl-L-glutamate + CoA + H(+) [RHEA:24292]
  N(2)-acetyl-L-ornithine + L-glutamate = N-acetyl-L-glutamate + L-ornithine [RHEA:15349]
Step 2 of 4: acetylglutamate kinase (EC 2.7.2.8). Genes: argB (RL72_01092, A0A0F0KZ40), argB (RS86_02271, A0A0F0LIW7)
  N-acetyl-L-glutamate + ATP = N-acetyl-L-glutamyl 5-phosphate + ADP [RHEA:14629]
Step 3 of 4: N-acetyl-gamma-glutamyl-phosphate reductase (EC 1.2.1.38). Genes: argC (RL72_01094, A0A0F0L1A7), argC (RS86_02269, A0A0F0LNG0)
  N-acetyl-L-glutamate 5-semialdehyde + phosphate + NADP(+) = N-acetyl-L-glutamyl 5-phosphate + NADPH + H(+) [RHEA:21588]
Step 4 of 4: acetylornithine transaminase (EC 2.6.1.11). Genes: argD_1 (RL72_01091, A0A0F0KZ29), argD (RS86_02272, A0A0F0LK77)
  N(2)-acetyl-L-ornithine + 2-oxoglutarate = N-acetyl-L-glutamate 5-semialdehyde + L-glutamate [RHEA:18049]

Sub-pathway: carbamoyl phosphate from bicarbonate
Step 1 of 1: carbamoyl-phosphate synthase (glutamine-hydrolyzing) (EC 6.3.5.5). Genes: carA (RL72_03345, A0A0F0KDD8), carA (RS86_03012, A0A0F0LF40)
  hydrogencarbonate + L-glutamine + 2 ATP + H2O = carbamoyl phosphate + L-glutamate + 2 ADP + phosphate + 2 H(+) [RHEA:18633]
  L-glutamine + H2O = L-glutamate + NH4(+) [RHEA:15889]
Step 1 of 1: carbamoyl-phosphate synthase (glutamine-hydrolyzing) (EC 6.3.5.5); carbamoyl-phosphate synthase (ammonia) (EC 6.3.4.16). Genes: carB (RL72_03346, A0A0F0KEM9), carB (RS86_03013, A0A0F0LGE3)
  hydrogencarbonate + L-glutamine + 2 ATP + H2O = carbamoyl phosphate + L-glutamate + 2 ADP + phosphate + 2 H(+) [RHEA:18633]
  hydrogencarbonate + NH4(+) + 2 ATP = carbamoyl phosphate + 2 ADP + phosphate + 2 H(+) [RHEA:18029]

Sub-pathway: L-arginine from L-ornithine and carbamoyl phosphate
Step 2 of 3: argininosuccinate synthase (EC 6.3.4.5). Genes: argG (RL72_00405, A0A0F0L7D0), argG (RS86_01151, A0A0F0LLM9)
  L-citrulline + L-aspartate + ATP = 2-(N(omega)-L-arginino)succinate + AMP + diphosphate + H(+) [RHEA:10932]
Step 3 of 3: argininosuccinate lyase (EC 4.3.2.1). Genes: argH (RL72_01089, A0A0F0L199), argH (RS86_02274, A0A0F0LNG3)
  2-(N(omega)-L-arginino)succinate = fumarate + L-arginine [RHEA:24020]

Not placed at a step:
Other members. Genes: argH1 (RS86_01354, A0A0F0LL93)
